# Arginine and proline metabolism - Halalkaliarchaeum desulfuricum
KEGG pathway hdf00330
Organism: Halalkaliarchaeum desulfuricum (Prokaryotes > Archaea > Methanobacteriota > Halalkaliarchaeum)
The steps and any description are KEGG's general ones. This genome's genes are matched to them by orthology.
Class: Metabolism > Amino acid metabolism

Polyamine biosynthesis, arginine => agmatine => putrescine => spermidine (module M00133, partly present)
1) L-Arginine => Agmatine. L-Arginine <=> Agmatine + CO2 (R00566, EC 4.1.1.19). Catalysed by arginine decarboxylase: pdaD (AArcSl_0337).
2) Agmatine => Putrescine. Agmatine + H2O <=> Putrescine + Urea (R01157, EC 3.5.3.11). Catalysed by agmatinase: speB (AArcSl_0831).
3) New starting compound: S-Adenosyl-L-methionine => S-Adenosylmethioninamine. Reaction R00178. No gene is listed for this step.
4) S-Adenosylmethioninamine + Putrescine => Spermidine. Reaction R01920. No gene is listed for this step.

Further reactions
N4-Acetylaminobutanal => 4-Acetamidobutanoate. N4-Acetylaminobutanal + NAD+ + H2O <=> 4-Acetamidobutanoate + NADH + H+ (R05050, EC 1.2.1.3). Catalysed by aldehyde dehydrogenase (NAD+): AArcSl_0486, AArcSl_2226.
4-Aminobutyraldehyde => 4-Aminobutanoate. 4-Aminobutyraldehyde + NADP+ + H2O <=> 4-Aminobutanoate + NADPH + H+ (R01986, EC 1.2.1.3). Catalysed by aldehyde dehydrogenase (NAD+): AArcSl_0486, AArcSl_2226.
4-Aminobutyraldehyde => 4-Aminobutanoate. 4-Aminobutyraldehyde + NAD+ + H2O <=> 4-Aminobutanoate + NADH + H+ (R02549, EC 1.2.1.3). Catalysed by aldehyde dehydrogenase (NAD+): AArcSl_0486, AArcSl_2226.
Creatinine <=> Creatine. Creatinine + H2O <=> Creatine (R01884, EC 3.5.2.10). Catalysed by creatinine amidohydrolase: AArcSl_3013.
N-Methylhydantoin <=> N-Carbamoylsarcosine. ATP + N-Methylhydantoin + 2 H2O <=> ADP + Orthophosphate + N-Carbamoylsarcosine (R03187, EC 3.5.2.14). Catalysed by N-methylhydantoinase A: hyuA (AArcSl_2414); N-methylhydantoinase B: hyuB (AArcSl_2413).
L-erythro-4-Hydroxyglutamate => (4R)-4-Hydroxy-2-oxoglutarate. L-erythro-4-Hydroxyglutamate + 2-Oxoglutarate <=> (4R)-4-Hydroxy-2-oxoglutarate + L-Glutamate (R05052, EC 2.6.1.1). Catalysed by aspartate aminotransferase: aspB (AArcSl_0480), aspB2 (AArcSl_2008), aspB3 (AArcSl_2276).
cis-3-Hydroxy-L-proline => 1-Pyrroline-2-carboxylate. cis-3-Hydroxy-L-proline <=> 1-Pyrroline-2-carboxylate + H2O (R11625, EC 4.2.1.171). Catalysed by cis-L-3-hydroxyproline dehydratase: AArcSl_2466.
